# FoxO signaling pathway - Xenia sp. Carnegie-2017 (soft corals)
KEGG pathway xen04068
Organism: Xenia sp. Carnegie-2017 (soft corals) (Eukaryotes > Animals > other Eumetazoa > Cnidarians)
Projected from a reference pathway through KEGG orthologs, so not all of it need apply to this organism.
Only part of this genome's gene assignments is listed here.
Class: Environmental Information Processing > Signal transduction

[Interactions and regulation (reference wiring, genes placed by orthology)]
124453161 [TGFBR1] activates 124450741 [SMAD3].
ADP activates 124441555 [STK11].
124441555 [STK11] activates 124434141 [PRKAA]/124442683 [PRKAB]/124456270 [PRKAG] and 124441437 [FOXO3] by phosphorylation.
124434141 [PRKAA]/124442683 [PRKAB]/124456270 [PRKAG] activates 124441437 [FOXO3] by phosphorylation.
AMP activates 124441555 [STK11].
124450740 [SMAD4] activates 124450741 [SMAD3].
124447687 [JNK] activates 124441437 [FOXO3] by phosphorylation.
124435549 [NLK] inhibits 124441437 [FOXO3] by phosphorylation.
L-Glutamate activates 124433505 [GRM1].
124433505 [GRM1] binds 124453185 [HOMER].
124453185 [HOMER] indirectly activates 124444883 [PIK3CA_B_D]/124440213 [PIK3R1_2_3].
124444883 [PIK3CA_B_D]/124440213 [PIK3R1_2_3] activates Phosphatidylinositol-3,4,5-trisphosphate.
Phosphatidylinositol-3,4,5-trisphosphate activates 124449268 [PDPK1].
124449268 [PDPK1] activates 124452742 [IKBKB] and 124450284 [SGK3] by phosphorylation.
124450284 [SGK3] inhibits 124441437 [FOXO3] by phosphorylation.
124452742 [IKBKB] inhibits 124441437 [FOXO3] by phosphorylation.
124452742 [IKBKB] inhibits 124453764 [PTEN].
124453764 [PTEN] inhibits Phosphatidylinositol-3,4,5-trisphosphate by dephosphorylation.
124434533 [P38] activates 124441437 [FOXO3] by phosphorylation.
124439869 [CDK2] inhibits 124441437 [FOXO3] by phosphorylation.
124457982 [PRMT1] activates 124441437 [FOXO3] by methylation.
124449430 [USP7] inhibits 124441437 [FOXO3].
124441437 [FOXO3] induces expression of 124452148 [CCNB2]/124457222 [CCNB2], 124438992 [CCND2], 124437932 [PLK1]/124452649 [PLK1]/124445851 [PLK4], 124433456 [GADD45], 124447276 [TNFSF10], 124448015 [ATG12], 124436993 [GABARAP]/124444750 [GABARAP], 124439283 [katE], 124441588 [SOD2], 124437646 [pckA] and 124441411 [S1PR1].
124448349 [GRB2]/124448350 [GRB2] activates 124441400 [SOS].
124441400 [SOS] activates 124453729 [KRAS].
124453729 [KRAS] activates 124447438 [BRAF]/124459479 [ARAF].
124447438 [BRAF]/124459479 [ARAF] activates 124455037 [MAP2K2] by phosphorylation.
124455037 [MAP2K2] activates 124434702 [ERK]/124446145 [ERK] by phosphorylation.
124434702 [ERK]/124446145 [ERK] inhibits 124441437 [FOXO3] by phosphorylation.

[Genes]
124444883: LOW QUALITY PROTEIN: phosphatidylinositol 4,5-bisphosphate 3-kinase catalytic subunit beta isoform-like [K00922; EC 2.7.1.153]
124453764: phosphatidylinositol-3,4,5-trisphosphate 3-phosphatase and dual-specificity protein phosphatase PTEN [K01110; EC 3.1.3.16, 3.1.3.48, 3.1.3.67]
124437646: LOW QUALITY PROTEIN: phosphoenolpyruvate carboxykinase, cytosolic [GTP]-like [K01596; EC 4.1.1.32]
124439869: cyclin-dependent kinase 2-like [K02206; EC 2.7.11.22]
124440213: phosphatidylinositol 3-kinase regulatory subunit alpha-like [K02649]
124441400: son of sevenless [K03099]
124439283: catalase-like [K03781; EC 1.11.1.6]
124459633: F-box and leucine-rich repeat protein 1 (S-phase kinase-associated protein 2) [K03875]
124441411: sphingosine 1-phosphate receptor 1-like [K04288]
124448349: growth factor receptor-bound protein 2-like [K04364]
124448350: growth factor receptor-bound protein 2-like [K04364]
124447438: B-Raf proto-oncogene serine/threonine-protein kinase [K04365; EC 2.7.11.1]
124455037: mitogen-activated protein kinase kinase 2 [K04369; EC 2.7.12.2]
124434702: mitogen-activated protein kinase 1-like [K04371; EC 2.7.11.24]
124446145: mitogen-activated protein kinase 1-like [K04371; EC 2.7.11.24]
124433456: growth arrest and DNA damage-inducible protein GADD45 gamma-like [K04402]
124447687: mitogen-activated protein kinase 8/9/10 (c-Jun N-terminal kinase) [K04440; EC 2.7.11.24]
124434533: p38 MAP kinase [K04441; EC 2.7.11.24]
124435549: nemo like kinase [K04468; EC 2.7.11.24]
124446921: LOW QUALITY PROTEIN: CREB-binding protein-like [K04498; EC 2.3.1.48]
124450740: mothers against decapentaplegic homolog 4 [K04501]
124454787: insulin receptor-like [K04527; EC 2.7.10.1]
124441588: superoxide dismutase, Fe-Mn family [K04564; EC 1.15.1.1]
124433505: metabotropic glutamate receptor 1-like isoform X1 [K04603]
124453161: TGF-beta receptor type-1 [K04674; EC 2.7.11.30]
124447276: protein eiger-like [K04721]
124449268: LOW QUALITY PROTEIN: putative 3-phosphoinositide-dependent protein kinase 2 [K06276; EC 2.7.11.1]
124437932: serine/threonine-protein kinase PLK1-like [K06631; EC 2.7.11.21]
124452649: serine/threonine-protein kinase PLK1-like [K06631; EC 2.7.11.21]
124434141: 5'-AMP-activated protein kinase catalytic subunit alpha-2-like [K07198; EC 2.7.11.31]
124442683: 5'-AMP-activated protein kinase, regulatory beta subunit [K07199]
124456270: 5'-AMP-activated protein kinase, regulatory gamma subunit [K07200]
124452742: inhibitor of nuclear factor kappa-B kinase subunit beta [K07209; EC 2.7.11.10]
124441555: serine/threonine-protein kinase 11 [K07298; EC 2.7.11.1]
124453729: GTPase HRas [K07827]
124448015: autophagy protein 12-like isoform X1 [K08336]
124436993: autophagy-related protein 8-like [K08341]
124444750: gamma-aminobutyric acid receptor-associated protein [K08341]
124459479: A-Raf proto-oncogene serine/threonine-protein kinase [K08845; EC 2.7.11.1]
124445851: LOW QUALITY PROTEIN: serine/threonine-protein kinase PLK4-like [K08863; EC 2.7.11.21]
124442841: forkhead box protein G [K09385]
124441437: forkhead box protein O3 [K09408]
124438992: G1/S-specific cyclin-D2 [K10151]
124438704: NAD-dependent protein deacetylase sirtuin-1-like [K11411; EC 2.3.1.286]
124457982: protein arginine N-methyltransferase 1-like [K11434; EC 2.1.1.319]
124449430: ubiquitin carboxyl-terminal hydrolase 7 [K11838; EC 3.4.19.12]
124450284: serum/glucocorticoid-regulated kinase 3 [K13304; EC 2.7.11.1]
124453185: homer [K15010]
124452148: G2/mitotic-specific cyclin-B-like [K21770]
124457222: G2/mitotic-specific cyclin-B-like [K21770]
124450741: mothers against decapentaplegic homolog 3 [K23605]
